(R)-pantothenate biosynthesis in Leucosporidium creatinivorum

Class: Cofactor biosynthesis. Proteins placed by automatic annotation (unreviewed entries).

Sub-pathway: (R)-pantoate from 3-methyl-2-oxobutanoate
Step 1 of 2: 3-methyl-2-oxobutanoate hydroxymethyltransferase (EC 2.1.2.11). Genes: BCR35DRAFT_286429 (A0A1Y2G3W5)
  (6R)-5,10-methylene-5,6,7,8-tetrahydrofolate + 3-methyl-2-oxobutanoate + H2O = 2-dehydropantoate + (6S)-5,6,7,8-tetrahydrofolate [RHEA:11824]

Sub-pathway: (R)-pantothenate from (R)-pantoate and beta-alanine
Step 1 of 1: pantoate--beta-alanine ligase (AMP-forming) (EC 6.3.2.1). Genes: BCR35DRAFT_305763 (A0A1Y2EY32)
  (R)-pantoate + beta-alanine + ATP = (R)-pantothenate + AMP + diphosphate + H(+) [RHEA:10912]
